Histidine biosynthesis in Thermochromatium tepidum ATCC 43061

Genome GCF_009664085.1 (Gammaproteobacteria); 10 of 11 orthologous groups present.

- PrsA, Phosphoribosylpyrophosphate synthetase (COG0462; EC 2.7.6.1): E6P07_RS08340 (WP_211363189.1, 311 aa)
- HisG, ATP phosphoribosyltransferase (COG0040; EC 2.4.2.17): E6P07_RS10665 (WP_153975585.1, 216 aa)
- HisI2, Phosphoribosyl-ATP pyrophosphohydrolase (COG0140; EC 3.6.1.31): E6P07_RS10295 (WP_153975527.1, 105 aa)
- HisI1, Phosphoribosyl-AMP cyclohydrolase (COG0139; EC 3.5.4.19): E6P07_RS10300 (WP_153975528.1, 133 aa)
- HisA, Phosphoribosylformimino-5-aminoimidazole carboxamide ribonucleotide (ProFAR) isomerase (COG0106; EC 5.3.1.16): E6P07_RS10305 (WP_153975529.1, 245 aa)
- HisF, Imidazole glycerol-phosphate, synthase subunit (COG0107; EC 4.3.2.10): E6P07_RS07595 (WP_153975049.1, 534 aa)
- HisH, Imidazole glycerol-phosphate synthase, glutamine amidotransferase subunit (COG0118; EC 4.3.2.10): E6P07_RS07595 (WP_153975049.1, 534 aa)
- HisB2, Imidazole glycerol-phosphate dehydratase (COG0131; EC 4.2.1.19): E6P07_RS10310 (WP_153975530.1, 203 aa)
- HisB1/GmhB, Histidinol phosphatase, HAD superfamily (COG0241; EC 3.1.3.15): E6P07_RS10025 (WP_153975478.1, 190 aa)
- HisD, Histidinol dehydrogenase (COG0141; EC 1.1.1.23): E6P07_RS10660 (WP_153975584.1, 435 aa)
Not found in this genome: HIS2 (COG1387)
